MapMan bin: Coenzyme metabolism > iron-sulfur cluster assembly machinery > cytosolic CIA system > transfer phase > assembly factor (MMS19)
Species: Triticum dicoccoides
Database: MapMan bin assignment (PLAZA 5.0)
Identifier: 7.11.3.2.3
Parent bin: Coenzyme metabolism > iron-sulfur cluster assembly machinery > cytosolic CIA system > transfer phase

Genes assigned to this bin (2):
- LOC119329027 (MMS19 nucleotide excision repair protein homolog)
- LOC119336946 (MMS19 nucleotide excision repair protein homolog)
